glycine degradation

Organism: Miscanthus sinensis
Source: MsinensisCyc enzyme list, placed on PMN pathways by enzyme name (computationally predicted pathway/genome database)

Reactions in order:
1. glycine + a tetrahydrofolate + NAD+ => a 5,10-methylenetetrahydrofolate + ammonium + CO2 + NADH (EC 1.4.1.27; GCVMULTI-RXN)
   enzyme: gcv system, encoded by Misin08G055300, Misin07G054400
2. glycine + a 5,10-methylenetetrahydrofolate + H2O <=> L-serine + a tetrahydrofolate (EC 2.1.2.1; GLYOHMETRANS-RXN)
   enzyme: 5,10-methylenetetrahydrofolate:glycine hydroxymethyltransferase, encoded by MisinT559700, Misin05G347800, Misin15G156800, Misin02G076500, Misin01G078700, Misin10G097200, Misin10G130200, Misin14G136900, Misin14G137100, Misin06G152000, Misin09G116800, Misin06G342400
3. L-serine => pyruvate + ammonium (EC 4.3.1.17; 4.3.1.17-RXN)
   enzyme: L-serine deaminase, encoded by Misin12G180400

Genes (15): Misin08G055300, Misin07G054400, MisinT559700, Misin05G347800, Misin15G156800, Misin02G076500, Misin01G078700, Misin10G097200, Misin10G130200, Misin14G136900, Misin14G137100, Misin06G152000, Misin09G116800, Misin06G342400, Misin12G180400

Identifier: PWY0-1608
Pathway class: Glycine Degradation
Evidence in the reference record: experimental
